# Fructose and mannose metabolism - Vulcanimicrobium alpinum
KEGG pathway vab00051
Organism: Vulcanimicrobium alpinum (Prokaryotes > Bacteria > Vulcanimicrobiota > Vulcanimicrobium)
Derived from the reference map by orthology, which does not show that the pathway is active here.
Class: Metabolism > Carbohydrate metabolism

GDP-Man biosynthesis, Fru-6P => GDP-Man (module M01000, complete in this genome):
1. D-Fructose 6-phosphate <=> D-Mannose 6-phosphate. D-Mannose 6-phosphate <=> D-Fructose 6-phosphate (R00772, EC 5.3.1.8). Catalysed by mannose-6-phosphate isomerase: WPS_25060.
2. D-Mannose 6-phosphate <=> D-Mannose 1-phosphate (R01818, EC 5.4.2.8). Catalysed by phosphomannomutase: manB (WPS_24530); mannose-1-phosphate guanylyltransferase / phosphomannomutase: WPS_04600.
3. D-Mannose 1-phosphate => GDP-mannose. GTP + D-Mannose 1-phosphate <=> Diphosphate + GDP-mannose (R00885, EC 2.7.7.13). Catalysed by mannose-1-phosphate guanylyltransferase: WPS_12070, WPS_12160; mannose-1-phosphate guanylyltransferase / phosphomannomutase: WPS_04600.

GDP-D-Rha biosynthesis, GDP-Man => GDP-D-Rha (module M01018, complete in this genome):
1. GDP-mannose => GDP-4-dehydro-6-deoxy-D-mannose. GDP-mannose <=> GDP-4-dehydro-6-deoxy-D-mannose + H2O (R00888, EC 4.2.1.47). Catalysed by GDPmannose 4,6-dehydratase: WPS_29130.
2. GDP-4-dehydro-6-deoxy-D-mannose <=> GDP-6-deoxy-D-mannose. GDP-6-deoxy-D-mannose + NAD+ <=> GDP-4-dehydro-6-deoxy-D-mannose + NADH + H+ (R03397, EC 1.1.1.281). Catalysed by GDP-4-dehydro-6-deoxy-D-mannose reductase: WPS_29120. Alternatively: GDP-6-deoxy-D-mannose + NADP+ <=> GDP-4-dehydro-6-deoxy-D-mannose + NADPH + H+ (R03399, EC 1.1.1.281). Catalysed by GDP-4-dehydro-6-deoxy-D-mannose reductase: WPS_29120.

Further reactions:
  D-Fructose 6-phosphate => D-Fructose 1,6-bisphosphate. ATP + D-Fructose 6-phosphate <=> ADP + D-Fructose 1,6-bisphosphate (R00756, EC 2.7.1.11). Catalysed by ATP-dependent phosphofructokinase / diphosphate-dependent phosphofructokinase: pfp (WPS_18780).
  D-Fructose 1,6-bisphosphate => D-Fructose 6-phosphate. D-Fructose 1,6-bisphosphate + H2O <=> D-Fructose 6-phosphate + Orthophosphate (R00762, EC 3.1.3.11). Catalysed by fructose-1,6-bisphosphatase II: glpX (WPS_08110).
  D-Fructose 6-phosphate <=> D-Fructose 1,6-bisphosphate. Diphosphate + D-Fructose 6-phosphate <=> Orthophosphate + D-Fructose 1,6-bisphosphate (R00764, EC 2.7.1.90). Catalysed by ATP-dependent phosphofructokinase / diphosphate-dependent phosphofructokinase: pfp.
  D-Fructose 1,6-bisphosphate <=> D-Glyceraldehyde 3-phosphate. D-Fructose 1,6-bisphosphate <=> Glycerone phosphate + D-Glyceraldehyde 3-phosphate (R01068, EC 4.1.2.13). Catalysed by fructose-bisphosphate aldolase, class I: WPS_33790; fructose-bisphosphate aldolase, class I: fbaB (WPS_22740).
  D-Glyceraldehyde 3-phosphate <=> Glycerone phosphate (R01015, EC 5.3.1.1). Catalysed by triosephosphate isomerase (TIM): tpiA (WPS_29830).
  D-Fructose 1-phosphate <=> Glycerone phosphate + D-Glyceraldehyde (R02568, EC 4.1.2.13). Catalysed by fructose-bisphosphate aldolase, class I: WPS_33790; fructose-bisphosphate aldolase, class I: fbaB.
  2-Dehydro-3-deoxy-L-rhamnonate => 2,4-Diketo-3-deoxy-L-fuconate. 2-Dehydro-3-deoxy-L-rhamnonate + NAD+ <=> 2,4-Diketo-3-deoxy-L-fuconate + NADH + H+ (R11339, EC 1.1.1.401). Catalysed by 2-dehydro-3-deoxy-L-rhamnonate dehydrogenase (NAD+): WPS_28450.
  D-Allose 6-phosphate <=> D-Allulose 6-phosphate (R09030, EC 5.3.1.6). Catalysed by ribose 5-phosphate isomerase B: WPS_04460.

Modules complete in this genome:
  GDP-Man biosynthesis, Fru-6P => GDP-Man (M01000)
  GDP-D-Rha biosynthesis, GDP-Man => GDP-D-Rha (M01018)
